A KEGG organism pathway
Organism: Nonlabens sp. MB-3u-79 (Prokaryotes > Bacteria > Bacteroidota > Nonlabens)
Genes are placed on KEGG's reference pathway by orthology. The organism may not use every step.

[Reactions]
- 2-Hydroxymuconate semialdehyde => 2-Hydroxymuconate. 2-Hydroxymuconate semialdehyde + NAD+ + H2O <=> 2-Hydroxymuconate + NADH + H+ (R02762, EC 1.2.1.85). Catalysed by aminomuconate-semialdehyde/2-hydroxymuconate-6-semialdehyde dehydrogenase: CW736_01885.
- 3-Oxoadipyl-CoA => Succinyl-CoA + Acetyl-CoA. Succinyl-CoA + Acetyl-CoA <=> CoA + 3-Oxoadipyl-CoA (R00829, EC 2.3.1.16, 2.3.1.174). Catalysed by acetyl-CoA acyltransferase: CW736_09745; 3-oxoadipyl-CoA thiolase: CW736_00925.
- 3-Hydroxypimeloyl-CoA => 3-Oxopimeloyl-CoA. 3-Hydroxypimeloyl-CoA + NAD+ <=> 3-Oxopimeloyl-CoA + NADH + H+ (R05305, EC 1.1.1.35). Catalysed by 3-hydroxyacyl-CoA dehydrogenase: CW736_09755.
- 3-Oxopimeloyl-CoA => Glutaryl-CoA. 3-Oxopimeloyl-CoA + CoA <=> Glutaryl-CoA + Acetyl-CoA (R05586, EC 2.3.1.16). Catalysed by acetyl-CoA acyltransferase: CW736_09745.
- Glutaryl-CoA => Crotonoyl-CoA. Glutaryl-CoA + Electron-transferring flavoprotein <=> Crotonoyl-CoA + Reduced electron-transferring flavoprotein + CO2 (R02488, EC 1.3.8.6). Catalysed by glutaryl-CoA dehydrogenase: CW736_02710.
- (S)-3-Hydroxybutanoyl-CoA => Acetoacetyl-CoA. (S)-3-Hydroxybutanoyl-CoA + NADP+ <=> Acetoacetyl-CoA + NADPH + H+ (R01976, EC 1.1.1.157). Catalysed by 3-hydroxybutyryl-CoA dehydrogenase: CW736_00940, CW736_11225.
- Acetoacetyl-CoA => Acetyl-CoA. 2 Acetyl-CoA <=> CoA + Acetoacetyl-CoA (R00238, EC 2.3.1.16, 2.3.1.9). Catalysed by acetyl-CoA C-acetyltransferase: CW736_09565; acetyl-CoA acyltransferase: CW736_09745.

The pathway described above: Benzoate degradation - Nonlabens sp. MB-3u-79
KEGG pathway nob00362
Class: Metabolism > Xenobiotics biodegradation and metabolism
